Protoporphyrin-IX biosynthesis in Salinadaptatus halalkaliphilus

Class: Porphyrin-containing compound metabolism. Proteins placed by automatic annotation (unreviewed entries).

Sub-pathway: 5-aminolevulinate from L-glutamyl-tRNA(Glu)
Step 1 of 2: glutamyl-tRNA reductase (EC 1.2.1.70). Genes: hemA (D8Y22_12135, A0A4S3TLU0)
  (S)-4-amino-5-oxopentanoate + tRNA(Glu) + NADP(+) = L-glutamyl-tRNA(Glu) + NADPH + H(+) [RHEA:12344]
Step 2 of 2: glutamate-1-semialdehyde 2,1-aminomutase (EC 5.4.3.8). Genes: hemL (D8Y22_00485, A0A4S3TT52)
  (S)-4-amino-5-oxopentanoate = 5-aminolevulinate [RHEA:14265]

Sub-pathway: coproporphyrinogen-III from 5-aminolevulinate
Step 1 of 4: porphobilinogen synthase (EC 4.2.1.24). Genes: hemB (D8Y22_00475, A0A4S3TQG6)
  2 5-aminolevulinate = porphobilinogen + 2 H2O + H(+) [RHEA:24064]
Step 4 of 4: uroporphyrinogen decarboxylase (EC 4.1.1.37). Genes: hemE (D8Y22_01490, A0A4S3TSV4)
  uroporphyrinogen III + 4 H(+) = coproporphyrinogen III + 4 CO2 [RHEA:19865]
